Organism: Oryza alta
Source: MapMan bin assignment (PLAZA 5.0)

Genes assigned to this bin (2):
- GWHGAZTO008999
- GWHGAZTO061346

MapMan bin: Protein translocation > nucleus > nucleocytoplasmic transport > cargo receptor activities > transport karyopherin (XPO4)
Identifier: 23.5.1.2.12
Parent bin: Protein translocation > nucleus > nucleocytoplasmic transport > cargo receptor activities
